Organism: Lolium perenne
Source: MapMan bin assignment (PLAZA 5.0)

Genes assigned to this bin (7):
V3.Lp_chr1_0G164, V3.Lp_chr4_0G25254, V3.Lp_chr6_0G6122, V3.Lp_chr6_0G6154, V3.Lp_chr6_0G6156, V3.Lp_chr7_0.1G3672, V3.Lp_chr7_0.1G888

MapMan bin: Phytohormone action > jasmonic acid > biosynthesis > 13-lipoxygenase (LOX)
Identifier: 11.7.1.2
Parent bin: Phytohormone action > jasmonic acid > biosynthesis
